Organism: Yersinia bercovieri ATCC 43970
Category: Metabolite Pathway / Metabolic
Propagated by homology from SMP0002083

## Description
The salvage of adenine begins with adenine being transporter into the cytosol through a adeP hydrogen symporter. Once in the cytosol adenine is degraded by reacting with a ribose-1-phosphate through an adenosine phosphorylase resulting in the release of a phosphate and adenosine. Adenosine is then deaminated by reacting with water, a hydrogen ion and an adenosine deaminase resulting in the release of an ammonium and a inosine . Inosine can then be phosphorylated through an ATP driven inosine kinase resulting in the release of an ADP, a hydrogen ion and a IMP

## Compounds and other labels in the diagram
Adenine; Adenosine; Adenosine diphosphate; Adenosine triphosphate; Ammonium; Aspartate; Hydrogen Ion; Inosine; Inosinic acid; Phosphate; Protein; Ribose 1-phosphate; Water

Pathway: Adenine and Adenosine Salvage II (SMP0646493, PW686838)